A KEGG organism pathway
Organism: Petromyzon marinus (sea lamprey) (Eukaryotes > Animals > other Vertebrates > Jawless fishes)
Projected from a reference pathway through KEGG orthologs, so not all of it need apply to this organism.

## Reaction sequence 1
1. L-Tryptophan => L-Formylkynurenine. L-Tryptophan + Oxygen <=> L-Formylkynurenine (R00678, EC 1.13.11.11, 1.13.11.52). Catalysed by tryptophan 2,3-dioxygenase: TDO2 (116942822); indoleamine 2,3-dioxygenase: 116940531.
2. L-Formylkynurenine => L-Kynurenine. L-Formylkynurenine + H2O <=> Formate + L-Kynurenine (R01959, EC 3.5.1.9). Catalysed by arylformamidase: AFMID (116944938).
3. L-Kynurenine => 3-Hydroxy-L-kynurenine. L-Kynurenine + Oxygen + NADPH + H+ <=> 3-Hydroxy-L-kynurenine + NADP+ + H2O (R01960, EC 1.14.13.9). Catalysed by kynurenine 3-monooxygenase: KMO (116947739).
4. 3-Hydroxy-L-kynurenine => 3-Hydroxyanthranilate. 3-Hydroxy-L-kynurenine + H2O <=> 3-Hydroxyanthranilate + L-Alanine (R02668, EC 3.7.1.3). Catalysed by kynureninase: KYNU (116943720).
5. 3-Hydroxyanthranilate => 2-Amino-3-carboxymuconate semialdehyde. 3-Hydroxyanthranilate + Oxygen <=> 2-Amino-3-carboxymuconate semialdehyde (R02665, EC 1.13.11.6). Catalysed by 3-hydroxyanthranilate 3,4-dioxygenase: HAAO (116947726).
6. 2-Amino-3-carboxymuconate semialdehyde => 2-Aminomuconate semialdehyde. 2-Amino-3-carboxymuconate semialdehyde <=> 2-Aminomuconate semialdehyde + CO2 (R04323, EC 4.1.1.45). Catalysed by aminocarboxymuconate-semialdehyde decarboxylase: ACMSD (116937402).
7. 2-Aminomuconate semialdehyde => 2-Aminomuconate. 2-Aminomuconate semialdehyde + NAD+ + H2O <=> 2-Aminomuconate + H+ + NADH (R03889, EC 1.2.1.32). Catalysed by aminomuconate-semialdehyde dehydrogenase: ALDH8A1 (116942698).

## Reaction sequence 2 (genes listed for only part of it)
1. L-Tryptophan => 5-Hydroxy-L-tryptophan. Tetrahydrobiopterin + L-Tryptophan + Oxygen <=> 5-Hydroxy-L-tryptophan + Dihydrobiopterin + H2O (R01814, EC 1.14.16.4). Catalysed by tryptophan 5-monooxygenase: TPH1 (116945540), 116952575.
2. 5-Hydroxy-L-tryptophan => Serotonin. 5-Hydroxy-L-tryptophan <=> Serotonin + CO2 (R02701, EC 4.1.1.28). Catalysed by aromatic-L-amino-acid/L-tryptophan decarboxylase: DDC (116944847).
3. Serotonin => N-Acetylserotonin. Reaction R02911. No gene is listed for this step.
4. N-Acetylserotonin => Melatonin. S-Adenosyl-L-methionine + N-Acetylserotonin <=> S-Adenosyl-L-homocysteine + Melatonin (R03130, EC 2.1.1.4). Catalysed by acetylserotonin O-methyltransferase: ASMT (116942897), 116951550.

## Further reactions
- L-Tryptophan => Tryptamine. L-Tryptophan <=> Tryptamine + CO2 (R00685, EC 4.1.1.105, 4.1.1.28). Catalysed by aromatic-L-amino-acid/L-tryptophan decarboxylase: DDC.
- 3-Hydroxyanthranilate => Cinnavalininate. 2 3-Hydroxyanthranilate + 4 Oxygen <=> Cinnavalininate + 2 Superoxide + 2 Hydrogen peroxide + 2 H+ (R02670, EC 1.11.1.6). Catalysed by catalase: CAT (116951816).
- Indole-3-acetaldehyde => Indole-3-acetate. Indole-3-acetaldehyde + NAD+ + H2O <=> Indole-3-acetate + NADH + H+ (R02678, EC 1.2.1.3). Catalysed by aldehyde dehydrogenase (NAD+): 116936860, 116937977, 116939079, ALDH16A1 (116944424), 116958558; aldehyde dehydrogenase family 9 member A1: ALDH9A1 (116944976); aldehyde dehydrogenase family 7 member A1: ALDH7A1 (116941999).
- L-Formylkynurenine => Formylanthranilate. L-Formylkynurenine + H2O <=> Formylanthranilate + L-Alanine (R03936, EC 3.7.1.3). Catalysed by kynureninase: KYNU.
- Formylanthranilate => Anthranilate. Formylanthranilate + H2O <=> Formate + Anthranilate (R00988, EC 3.5.1.9). Catalysed by arylformamidase: AFMID.
- L-Kynurenine => Anthranilate. L-Kynurenine + H2O <=> Anthranilate + L-Alanine (R00987, EC 3.7.1.3). Catalysed by kynureninase: KYNU.
- L-Kynurenine => 4-(2-Aminophenyl)-2,4-dioxobutanoate. L-Kynurenine + 2-Oxoglutarate <=> 4-(2-Aminophenyl)-2,4-dioxobutanoate + L-Glutamate (R01956, EC 2.6.1.7). Catalysed by kynurenine---oxoglutarate transaminase / cysteine-S-conjugate beta-lyase / glutamine---phenylpyruvate transaminase: 116957425; kynurenine/2-aminoadipate aminotransferase: AADAT (116954598).
- 3-Hydroxy-L-kynurenine => 4-(2-Amino-3-hydroxyphenyl)-2,4-dioxobutanoate. 3-Hydroxy-L-kynurenine + 2-Oxoglutarate <=> 4-(2-Amino-3-hydroxyphenyl)-2,4-dioxobutanoate + L-Glutamate (R04171, EC 2.6.1.7). Catalysed by kynurenine---oxoglutarate transaminase / cysteine-S-conjugate beta-lyase / glutamine---phenylpyruvate transaminase: 116957425; kynurenine/2-aminoadipate aminotransferase: AADAT.
- 3-Hydroxykynurenamine => 4,8-Dihydroxyquinoline. 3-Hydroxykynurenamine + Oxygen <=> 4,8-Dihydroxyquinoline + Ammonia + Hydrogen peroxide (R04907, EC 1.4.3.4). Catalysed by monoamine oxidase: 116941131, NAT9 (116949574), 116957114.
- 2-Oxoadipate => Glutaryl-CoA. 2-Oxoadipate + CoA + NAD+ <=> Glutaryl-CoA + CO2 + NADH + H+ (R01933, EC 1.2.1.-). Catalysed by dihydrolipoyl dehydrogenase: DLD (116947485); 2-oxoglutarate dehydrogenase E2 component (dihydrolipoamide succinyltransferase): DLST (116953965); 2-oxoadipate dehydrogenase E1 component: DHTKD1 (116942487).
- Glutaryl-CoA => Crotonoyl-CoA. Glutaryl-CoA + Electron-transferring flavoprotein <=> Crotonoyl-CoA + Reduced electron-transferring flavoprotein + CO2 (R02488, EC 1.3.8.6). Catalysed by glutaryl-CoA dehydrogenase: GCDH (116951945).
- Crotonoyl-CoA => (S)-3-Hydroxybutanoyl-CoA. (S)-3-Hydroxybutanoyl-CoA <=> Crotonoyl-CoA + H2O (R03026, EC 4.2.1.17). Catalysed by enoyl-CoA hydratase: ECHS1 (116947469); enoyl-CoA hydratase / long-chain 3-hydroxyacyl-CoA dehydrogenase: HADHA (116945153).
- (S)-3-Hydroxybutanoyl-CoA => Acetoacetyl-CoA. (S)-3-Hydroxybutanoyl-CoA + NAD+ <=> Acetoacetyl-CoA + NADH + H+ (R01975, EC 1.1.1.35). Catalysed by 3-hydroxyacyl-CoA dehydrogenase: HADH (116950984).
- Acetoacetyl-CoA => Acetyl-CoA. 2 Acetyl-CoA <=> CoA + Acetoacetyl-CoA (R00238, EC 2.3.1.9). Catalysed by acetyl-CoA C-acetyltransferase: ACAT1 (116942021).
- 5-Hydroxy-L-tryptophan => 5-Hydroxy-N-formylkynurenine. 5-Hydroxy-L-tryptophan + Oxygen <=> 5-Hydroxy-N-formylkynurenine (R02702, EC 1.13.11.52). Catalysed by indoleamine 2,3-dioxygenase: 116940531.
- 5-Hydroxy-N-formylkynurenine => 5-Hydroxykynurenine. 5-Hydroxy-N-formylkynurenine + H2O <=> 5-Hydroxykynurenine + Formate (R04911, EC 3.5.1.9). Catalysed by arylformamidase: AFMID.
- 5-Hydroxykynurenine => 5-Hydroxykynurenamine. 5-Hydroxykynurenamine + CO2 <=> 5-Hydroxykynurenine (R04909, EC 4.1.1.28). Catalysed by aromatic-L-amino-acid/L-tryptophan decarboxylase: DDC.
- 5-Hydroxykynurenamine => 4,6-Dihydroxyquinoline. 5-Hydroxykynurenamine + H2O + Oxygen <=> 4,6-Dihydroxyquinoline + Ammonia + Hydrogen peroxide + H2O (R04908, EC 1.4.3.4). Catalysed by monoamine oxidase: 116941131, NAT9, 116957114.
- Serotonin => 5-Hydroxyindoleacetaldehyde. Serotonin + H2O + Oxygen <=> 5-Hydroxyindoleacetaldehyde + Ammonia + Hydrogen peroxide (R02908, EC 1.4.3.4). Catalysed by monoamine oxidase: 116941131, NAT9, 116957114.
- 5-Hydroxyindoleacetaldehyde => 5-Hydroxyindoleacetate. 5-Hydroxyindoleacetaldehyde + NAD+ + H2O <=> 5-Hydroxyindoleacetate + H+ + NADH (R04903, EC 1.2.1.3). Catalysed by aldehyde dehydrogenase (NAD+): 116936860, 116937977, 116939079, ALDH16A1, 116958558; aldehyde dehydrogenase family 9 member A1: ALDH9A1; aldehyde dehydrogenase family 7 member A1: ALDH7A1.
- 5-Hydroxyindoleacetate => 5-Methoxyindoleacetate. S-Adenosyl-L-methionine + 5-Hydroxyindoleacetate <=> S-Adenosyl-L-homocysteine + 5-Methoxyindoleacetate (R04905, EC 2.1.1.4). Catalysed by acetylserotonin O-methyltransferase: ASMT, 116951550.
- Serotonin => Formyl-5-hydroxykynurenamine. Serotonin + Oxygen <=> Formyl-5-hydroxykynurenamine (R02909, EC 1.13.11.52). Catalysed by indoleamine 2,3-dioxygenase: 116940531.
- Melatonin => Formyl-N-acetyl-5-methoxykynurenamine. Melatonin + Oxygen <=> Formyl-N-acetyl-5-methoxykynurenamine (R03628, EC 1.13.11.52). Catalysed by indoleamine 2,3-dioxygenase: 116940531.
- Melatonin => 6-Hydroxymelatonin. Melatonin + [Reduced NADPH---hemoprotein reductase] + Oxygen <=> 6-Hydroxymelatonin + [Oxidized NADPH---hemoprotein reductase] + H2O (R03629, EC 1.14.14.1). Catalysed by cytochrome P450 family 1 subfamily B1: CYP1B1 (116939745), 116943149, 116948393.
- Tryptamine => Indole-3-acetaldehyde. Tryptamine + H2O + Oxygen <=> Indole-3-acetaldehyde + Ammonia + Hydrogen peroxide (R02173, EC 1.4.3.22, 1.4.3.4). Catalysed by monoamine oxidase: 116941131, NAT9, 116957114; diamine oxidase: 116938772, 116938773, 116938775, 116938776, 116938887.

Name of this pathway: Tryptophan metabolism - Petromyzon marinus (sea lamprey)
KEGG pathway pmrn00380
Class: Metabolism > Amino acid metabolism

## Modules complete in this genome
- Tryptophan metabolism, tryptophan => kynurenine => 2-aminomuconate (M00038)
- NAD biosynthesis, tryptophan => quinolinate => NAD (M00912)
